Path2Models BMID000000140942: Betalain biosynthesis
Organism: Ostreococcus tauri
1 reaction and 1 gene.
The model assigns no subsystems; reactions are grouped by the KEGG pathway of their KEGG reaction, so a group may be only a fragment of its pathway. Arrows are two-way because the pipeline did not curate directions.

- H(+) + S-adenosyl-L-homocysteine + 3-methoxytyramine ⇌ S-adenosyl-L-methionine + dopamine in the intracellular. S-Adenosyl-L-methionine:catechol O-methyltransferase (EC 2.1.1.6), encoded by OT_ostta09g03480.